Pathway: Pyruvate metabolism - Comamonas serinivorans
KEGG pathway cser00620
Organism: Comamonas serinivorans (Prokaryotes > Bacteria > Betaproteobacteria > Comamonas)
Projected from a reference pathway through KEGG orthologs, so not all of it need apply to this organism.
Class: Metabolism > Carbohydrate metabolism

Pyruvate oxidation, pyruvate => acetyl-CoA (module M00307, complete in this genome)
Step 1: Pyruvate + Thiamin diphosphate => 2-(alpha-Hydroxyethyl)thiamine diphosphate. Pyruvate + Thiamin diphosphate <=> 2-(alpha-Hydroxyethyl)thiamine diphosphate + CO2 (R00014, EC 1.2.4.1). Catalysed by pyruvate dehydrogenase E1 component: CCO03_08255.
Step 2: 2-(alpha-Hydroxyethyl)thiamine diphosphate + Enzyme N6-(lipoyl)lysine <=> [Dihydrolipoyllysine-residue acetyltransferase] S-acetyldihydrolipoyllysine + Thiamin diphosphate (R03270, EC 1.2.4.1). Catalysed by pyruvate dehydrogenase E1 component: CCO03_08255.
Step 3: [Dihydrolipoyllysine-residue acetyltransferase] S-acetyldihydrolipoyllysine <=> Acetyl-CoA + Enzyme N6-(dihydrolipoyl)lysine. Acetyl-CoA + Enzyme N6-(dihydrolipoyl)lysine <=> CoA + [Dihydrolipoyllysine-residue acetyltransferase] S-acetyldihydrolipoyllysine (R02569, EC 2.3.1.12). Catalysed by pyruvate dehydrogenase E2 component (dihydrolipoyllysine-residue acetyltransferase): CCO03_08260.
* Alternative to steps 1-3: Pyruvate => Acetyl-CoA. Pyruvate + CoA + NAD+ <=> Acetyl-CoA + CO2 + NADH + H+ (R00209, EC 1.2.1.104). Catalysed by pyruvate dehydrogenase E1 component: CCO03_08255; dihydrolipoyl dehydrogenase: CCO03_06265, CCO03_10890; pyruvate dehydrogenase E2 component (dihydrolipoyllysine-residue acetyltransferase): CCO03_08260.
Step 4: Enzyme N6-(dihydrolipoyl)lysine <=> Enzyme N6-(lipoyl)lysine. Enzyme N6-(dihydrolipoyl)lysine + NAD+ <=> Enzyme N6-(lipoyl)lysine + NADH + H+ (R07618, EC 1.8.1.4). Catalysed by dihydrolipoyl dehydrogenase: CCO03_06265, CCO03_10890.

Further reactions
* (S)-Malate <=> Pyruvate + CO2. (S)-Malate + NADP+ <=> Pyruvate + CO2 + NADPH + H+ (R00216, EC 1.1.1.40). Catalysed by malate dehydrogenase (oxaloacetate-decarboxylating)(NADP+): CCO03_01145, CCO03_07325.
* Oxaloacetate <=> (S)-Malate. (S)-Malate + NAD+ <=> Oxaloacetate + NADH + H+ (R00342, EC 1.1.1.37). Catalysed by malate dehydrogenase: CCO03_12935.
* Pyruvate <=> Phosphoenolpyruvate. ATP + Pyruvate + H2O <=> AMP + Phosphoenolpyruvate + Orthophosphate (R00199, EC 2.7.9.2). Catalysed by pyruvate, water dikinase: CCO03_09410.
* Phosphoenolpyruvate => Pyruvate. ATP + Pyruvate <=> ADP + Phosphoenolpyruvate (R00200, EC 2.7.1.40). Catalysed by pyruvate kinase: CCO03_00970.
* Acetate <=> Acetyl-CoA. ATP + Acetate + CoA <=> ADP + Acetyl-CoA + Orthophosphate (R00229, EC 6.2.1.13). Catalysed by acetate---CoA ligase (ADP-forming): CCO03_05900.
* Acetate <=> Acetyl adenylate. ATP + Acetate <=> Diphosphate + Acetyl adenylate (R00316, EC 6.2.1.1). Catalysed by acetyl-CoA synthetase: CCO03_12400, CCO03_15840.
* Acetyl adenylate <=> Acetyl-CoA. Acetyl adenylate + CoA <=> AMP + Acetyl-CoA (R00236, EC 6.2.1.1). Catalysed by acetyl-CoA synthetase: CCO03_12400, CCO03_15840.
* Acetyl-CoA => Acetoacetyl-CoA. 2 Acetyl-CoA <=> CoA + Acetoacetyl-CoA (R00238, EC 2.3.1.16, 2.3.1.9). Catalysed by acetyl-CoA C-acetyltransferase: CCO03_05495, CCO03_06805, CCO03_07760, CCO03_09350, CCO03_09645, CCO03_10365, CCO03_12320, CCO03_16745, CCO03_18710.
* Acetyl-CoA => (S)-Malate. (S)-Malate + CoA <=> Acetyl-CoA + H2O + Glyoxylate (R00472, EC 2.3.3.9). Catalysed by malate synthase: CCO03_01190.
* Pyruvate => Oxaloacetate. ATP + Pyruvate + HCO3- <=> ADP + Orthophosphate + Oxaloacetate (R00344, EC 6.4.1.1). Catalysed by pyruvate carboxylase: CCO03_05880.
* Acetate <=> Acetyl-CoA. Succinyl-CoA + Acetate <=> Acetyl-CoA + Succinate (R10343, EC 2.8.3.18). Catalysed by succinyl-CoA:acetate CoA-transferase: CCO03_00060.
* Acetyl-CoA => Malonyl-CoA. ATP + Acetyl-CoA + HCO3- <=> ADP + Orthophosphate + Malonyl-CoA (R00742, EC 6.4.1.2). Catalysed by acetyl-CoA carboxylase, biotin carboxylase subunit: CCO03_15750; acetyl-CoA carboxylase carboxyl transferase subunit alpha: CCO03_07215; acetyl-CoA carboxylase carboxyl transferase subunit beta: CCO03_14325; acetyl-CoA carboxylase biotin carboxyl carrier protein: CCO03_15755; acetyl-CoA/propionyl-CoA/long-chain acyl-CoA carboxylase, biotin carboxylase, biotin carboxyl carrier protein: CCO03_13325.
* Acetyl-CoA => alpha-Isopropylmalate. alpha-Isopropylmalate + CoA <=> Acetyl-CoA + 3-Methyl-2-oxobutanoic acid + H2O (R01213, EC 2.3.3.13). Catalysed by 2-isopropylmalate synthase: CCO03_12655, CCO03_12660.
* (R)-Lactate => Pyruvate. (R)-Lactate + 2 Ferricytochrome c <=> Pyruvate + 2 Ferrocytochrome c + 2 H+ (R00197, EC 1.1.2.4). Catalysed by D-lactate dehydrogenase (cytochrome): CCO03_01410.
* Phosphoenolpyruvate => Pyruvate. Nucleoside triphosphate + Pyruvate <=> NDP + Phosphoenolpyruvate (R02320, EC 2.7.1.40). Catalysed by pyruvate kinase: CCO03_00970.
* Oxaloacetate <=> Phosphoenolpyruvate. GTP + Oxaloacetate <=> GDP + Phosphoenolpyruvate + CO2 (R00431, EC 4.1.1.32). Catalysed by phosphoenolpyruvate carboxykinase (GTP): CCO03_01230.
* Oxaloacetate <=> Phosphoenolpyruvate. ITP + Oxaloacetate <=> IDP + Phosphoenolpyruvate + CO2 (R00726, EC 4.1.1.32). Catalysed by phosphoenolpyruvate carboxykinase (GTP): CCO03_01230.
* (S)-Malate <=> Fumarate. (S)-Malate <=> Fumarate + H2O (R01082, EC 4.2.1.2). Catalysed by fumarate hydratase, class I: CCO03_10530; fumarate hydratase, class II: CCO03_11055.
* (S)-Lactate => Pyruvate. (S)-Lactate + 2 Ferricytochrome c <=> Pyruvate + 2 Ferrocytochrome c + 2 H+ (R00196, EC 1.1.2.3). Catalysed by L-lactate dehydrogenase (cytochrome): CCO03_04090, lldD (CCO03_11755).
* Acetaldehyde <=> Acetate. Acetaldehyde + NAD+ + H2O <=> Acetate + NADH + H+ (R00710, EC 1.2.1.3). Catalysed by aldehyde dehydrogenase (NAD+): CCO03_08310, CCO03_08925.
* Acetaldehyde <=> Acetate. Acetaldehyde + NADP+ + H2O <=> Acetate + NADPH + H+ (R00711, EC 1.2.1.-). Catalysed by aldehyde dehydrogenase: CCO03_02940.
* Ethanol <=> Acetaldehyde. Ethanol + NAD+ <=> Acetaldehyde + NADH + H+ (R00754, EC 1.1.1.1). Catalysed by S-(hydroxymethyl)glutathione dehydrogenase / alcohol dehydrogenase: CCO03_01400, CCO03_05850, CCO03_14280; alcohol dehydrogenase, propanol-preferring: CCO03_07260.
* (R)-S-Lactoylglutathione => (R)-Lactate. (R)-S-Lactoylglutathione + H2O <=> Glutathione + (R)-Lactate (R01736, EC 3.1.2.6). Catalysed by hydroxyacylglutathione hydrolase: CCO03_09760, CCO03_18995.
* (R)-S-Lactoylglutathione <=> Methylglyoxal. (R)-S-Lactoylglutathione <=> Glutathione + Methylglyoxal (R02530, EC 4.4.1.5). Catalysed by lactoylglutathione lyase: CCO03_08235, CCO03_12755.

Other genes on the map
* CCO03_09580: D-glycerate dehydrogenase [K00090; EC 1.1.1.79, 1.1.1.81, 1.1.1.215]

Compounds on the reference map, across all species
Pyruvate; Acetyl-CoA; Acetate; Oxaloacetate; Succinate; Formate; Thiamin diphosphate; Phosphoenolpyruvate; Malonyl-CoA; Acetaldehyde; Fumarate; (S)-Malate; (S)-Lactate; Acetyl phosphate; (R)-Lactate; Acetoacetyl-CoA; (S)-Lactaldehyde; Ethanol; Methylglyoxal; (R)-Lactaldehyde; (R)-2-Hydroxybutane-1,2,4-tricarboxylate; (R)-2-Ethylmalate; alpha-Isopropylmalate; Acetylenedicarboxylate; (R)-S-Lactoylglutathione; 2-Hydroxyethylenedicarboxylate; 2-(alpha-Hydroxyethyl)thiamine diphosphate; Acetyl adenylate; 2-Propylmalate; Enzyme N6-(lipoyl)lysine; Enzyme N6-(dihydrolipoyl)lysine; [Dihydrolipoyllysine-residue acetyltransferase] S-acetyldihydrolipoyllysine

Modules complete in this genome
* Pyruvate oxidation, pyruvate => acetyl-CoA (M00307)

Related pathways
* Glycolysis / Gluconeogenesis; Citrate cycle (TCA cycle); Fatty acid biosynthesis; Alanine, aspartate and glutamate metabolism; Glycine, serine and threonine metabolism; Valine, leucine and isoleucine biosynthesis; Lysine biosynthesis; Glyoxylate and dicarboxylate metabolism; Propanoate metabolism; Butanoate metabolism; Nicotinate and nicotinamide metabolism
